Vesicle trafficking > post-Golgi trafficking > vesicle tethering > GARP/EARP complexes > component VPS51/UNH
Gossypium hirsutum, MapMan bin assignment (PLAZA 5.0)

Identifier: 22.3.4.8.1
Parent bin: Vesicle trafficking > post-Golgi trafficking > vesicle tethering > GARP/EARP complexes

Genes assigned to this bin (4):
Gohir.A12G125100, Gohir.A11G109900, Gohir.D11G114600, Gohir.D12G128800
